Reactions with no subsystem in Hellea balneolensis DSM 19091
Subsystem of EMBL GEMs Hellea balneolensis DSM 19091, a genome-scale metabolic model of Hellea balneolensis DSM 19091. It holds 19 reactions and 14 genes.

1. Alcohol dehydrogenase (propanol), EC 1.1.1.202
   Nicotinamide adenine dinucleotide + 1-Propanol <=> H+ + Nicotinamide adenine dinucleotide - reduced + Propanal  (cytosol)
   Genes: WP_026940757.1

2. 3 hydroxyacyl CoA dehydratase  3 hydroxydodecanoyl CoA
   (S)-3-Hydroxydodecanoyl-CoA <=> H2O + Trans Dodec 2 enoyl CoA  (cytosol)
   Genes: WP_026942110.1

3. Glutaredoxin reductase, EC 1.8.4.2
   Glutaredoxin (oxidized) + 2 Reduced glutathione => Glutaredoxin (reduced) + Oxidized glutathione  (cytosol)
   Genes: WP_026940862.1 or WP_026942565.1

4. 3 hydroxyacyl CoA dehydrogenase  acetoacetyl CoA
   Acetoacetyl-CoA + H+ + Nicotinamide adenine dinucleotide - reduced <=> Nicotinamide adenine dinucleotide + S 3 Hydroxybutyryl CoA  (cytosol)
   Genes: WP_026941292.1

5. 3 hydroxyacyl CoA dehydratase  3 hydroxybutanoyl CoA
   S 3 Hydroxybutyryl CoA <=> Crotonoyl-CoA + H2O  (cytosol)
   Genes: WP_026942110.1

6. 3-ketoacyl-CoA thiolase, EC 2.3.1.9
   3-Oxohexanoyl-CoA + Coenzyme A => Acetyl-CoA + Butanoyl-CoA  (cytosol)
   Genes: WP_026941056.1 or WP_026942037.1

7. 3-ketoacyl-CoA thiolase, EC 2.3.1.9
   3-Oxooctanoyl-CoA + Coenzyme A => Acetyl-CoA + Hexanoyl-CoA (n-C6:0CoA)  (cytosol)
   Genes: WP_026942037.1

8. 3-ketoacyl-CoA thiolase, EC 2.3.1.9
   3-Oxodecanoyl-CoA + Coenzyme A => Acetyl-CoA + Octanoyl-CoA (n-C8:0CoA)  (cytosol)
   Genes: WP_026942037.1

9. 3-ketoacyl-CoA thiolase, EC 2.3.1.9
   3-Oxododecanoyl-CoA + Coenzyme A => Acetyl-CoA + Decanoyl-CoA (n-C10:0CoA)  (cytosol)
   Genes: WP_026942037.1

10. 3-ketoacyl-CoA thiolase, EC 2.3.1.9
   3-Oxotetradecanoyl-CoA + Coenzyme A => Acetyl-CoA + Dodecanoyl-CoA (n-C12:0CoA)  (cytosol)
   Genes: WP_026942037.1

11. 3-ketoacyl-CoA thiolase, EC 2.3.1.9
   3-Oxohexadecanoyl-CoA + Coenzyme A => Acetyl-CoA + Tetradecanoyl-CoA (n-C14:0CoA)  (cytosol)
   Genes: WP_026942037.1

12. KDOCT, EC 2.7.7.38
   CTP + 3-Deoxy-D-manno-2-octulosonate => CMP-3-deoxy-D-manno-octulosonate + Diphosphate  (cytosol)
   Genes: WP_034387375.1

13. OP4ENH3, EC 4.2.1.80
   H2O + 2-Oxopent-4-enoate => 4-Hydroxy-2-oxopentanoate  (cytosol)
   Genes: WP_034388130.1

14. HOPNTAL3, EC 4.1.3.39
   4-Hydroxy-2-oxopentanoate => Acetaldehyde + Pyruvate  (cytosol)
   Genes: WP_034388134.1

15. Phosphoglycerate kinase
   3-Phospho-D-glyceroyl phosphate + ADP <=> 3-Phospho-D-glycerate + ATP  (cytosol)
   Genes: WP_026941216.1

16. Phosphoglycerate mutase, EC 5.4.2.12
   3-Phospho-D-glycerate <=> D-Glycerate 2-phosphate  (cytosol)
   Genes: WP_026940892.1

17. Succinyldiaminopimelate transaminase, EC 2.6.1.17
   L-Glutamate + N-Succinyl-2-L-amino-6-oxoheptanedioate => 2-Oxoglutarate + N-Succinyl-LL-2,6-diaminoheptanedioate  (cytosol)
   Genes: WP_026942791.1

18. Xylose isomerase, EC 5.3.1.5
   D-Fructose => D-Glucose  (cytosol)
   Genes: WP_026940971.1

19. Biomass reaction
   0.000215957 10-Formyltetrahydrofolate + 0.497466 L-Alanine + 0.000215957 S-Adenosyl-L-methionine + 0.286451 L-Arginine + 0.233442 L-Asparagine + 0.233442 L-Aspartate + 52.4155 ATP + 0.00504062 Calcium + 0.00504062 Chloride + 0.000557809 Coenzyme A + 9.68419e-05 Co2+ + 0.129292 CTP + 0.000686609 Cu2+ + 0.0886878 L-Cysteine + 0.0253397 DATP + 0.0261638 DCTP + 0.0261638 DGTP + 0.0253397 DTTP + 0.000215957 Flavin adenine dinucleotide oxidized + 0.00650293 Fe2+ + 0.00756142 Fe3+ + 0.254849 L-Glutamine + 0.254849 L-Glutamate + 0.59329 Glycine + 0.208303 GTP + 47.0666 H2O + 0.0917461 L-Histidine + 0.281354 L-Isoleucine + 0.189029 Potassium + 0.436303 L-Leucine + 0.332324 L-Lysine + 0.148832 L-Methionine + 0.00840103 Magnesium + 0.000215957 5,10-Methylenetetrahydrofolate + 0.000669178 Mn2+ + 9.68419e-05 Menaquinol 8 + 0.00177318 Nicotinamide adenine dinucleotide + 0.000432883 Nicotinamide adenine dinucleotide phosphate + 0.179414 L-Phenylalanine + 0.214074 L-Proline + 0.000215957 Pyridoxal 5'-phosphate + 0.000215957 Riboflavin + 0.208977 L-Serine + 0.004201 Sulfate + 0.000215957 5,6,7,8-Tetrahydrofolate + 0.000215957 Thiamine diphosphate + 0.245675 L-Threonine + 0.0550478 L-Tryptophan + 0.133541 L-Tyrosine + 0.0968419 Undecaprenyl-diphospho-N-acetylmuramoyl-(N-acetylglucosamine)-L-ala-D-glu-meso-2,6-diaminopimeloyl-D-ala-D-ala + 0.139553 UTP + 0.409798 L-Valine + 0.000330231 Zinc => 52.2462 ADP + 52.2462 H+ + 52.242 Phosphate + 0.749462 Diphosphate  (cytosol)